Nicotinate and nicotinamide metabolism in Spongiibacter sp. IMCC21906
Subsystem of KBase model GCF_001010805.1, a genome-scale metabolic model of Spongiibacter sp. IMCC21906. It holds 11 reactions and 12 genes.
The model file names no subsystems; reactions are grouped by the subsystem or pathway that their identifiers have in BiGG, VMH, KEGG or MetaCyc, so a group may be only a fragment of its pathway.

- H2O + Nicotinamide ribonucleotide -> Phosphate + N-Ribosylnicotinamide in the cytosol. Nicotinamide ribonucleotide phosphohydrolase (EC 3.1.3.5), encoded by IMCC21906_RS15740 and IMCC21906_RS09750. KEGG R02323.
- NAD + NADPH <-> NADH + NADP in the cytosol. NADPH:NAD+ oxidoreductase (B-specific) (EC 1.6.1.1, 1.6.1.2, 1.6.1.3), encoded by IMCC21906_RS07650 or (IMCC21906_RS06910 and IMCC21906_RS06915) or IMCC21906_RS06905. KEGG R00112.
- ATP + NAD <-> NADP + ADP + H+ in the cytosol. ATP:NAD+ 2'-phosphotransferase (EC 2.7.1.23), encoded by IMCC21906_RS08825. KEGG R00104.
- O2 + L-Aspartate -> H2O2 + H+ + Iminoaspartate in the cytosol. L-aspartate:oxygen oxidoreductase (EC 1.4.3.16), encoded by IMCC21906_RS09005. KEGG R00481.
- Glycerone-phosphate + Iminoaspartate -> 2 H2O + Phosphate + Quinolinate in the cytosol. glycerone phosphate:iminosuccinate alkyltransferase (cyclizing) (EC 2.5.1.72), encoded by IMCC21906_RS13305. KEGG R04292.
- H+ + PRPP + Quinolinate -> CO2 + PPi + Nicotinate ribonucleotide in the cytosol. Nicotinate-nucleotide:pyrophosphate phosphoribosyltransferase (carboxylating) (EC 2.4.2.19), encoded by IMCC21906_RS06060. KEGG R03348.
- H2O + Nicotinate ribonucleotide -> Phosphate + Nicotinate D-ribonucleoside in the cytosol. Nicotinate D-ribonucleotide phosphohydrolase (EC 3.1.3.5), encoded by IMCC21906_RS15740 and IMCC21906_RS09750. KEGG R03346.
- ATP + Nicotinate ribonucleotide <-> PPi + Deamido-NAD in the cytosol. ATP:nicotinamide-nucleotide adenylyltransferase (EC 2.7.7.1, 2.7.7.18), encoded by IMCC21906_RS15815. KEGG R03005.
- H2O + ATP + L-Glutamine + Deamido-NAD -> NAD + PPi + AMP + L-Glutamate + 2 H+ in the cytosol. Deamido-NAD+:L-glutamine amido-ligase (AMP-forming) (EC 6.3.5.1), encoded by IMCC21906_RS06385. KEGG R00257.
- ATP + NH3 + Deamido-NAD -> NAD + PPi + AMP + 2 H+ in the cytosol. deamido-NAD+:ammonia ligase (AMP-forming) (EC 6.3.1.5, 6.3.5.1), encoded by IMCC21906_RS06385. KEGG R00189.
- PRPP + Niacin -> PPi + Nicotinate ribonucleotide in the cytosol. Nicotinate D-ribonucleotide:diphosphate phosphoribosyltransferase (EC 2.4.2.11), no gene assigned. KEGG R01724.